DTTP biosynthesis in Flavobacterium weaverense

Class: Pyrimidine metabolism. Proteins placed by automatic annotation (unreviewed entries).

Member: thymidylate synthase (EC 2.1.1.45). Genes: thyA (BC961_1336, A0A3M0A4E5)
  dUMP + (6R)-5,10-methylene-5,6,7,8-tetrahydrofolate = 7,8-dihydrofolate + dTMP [RHEA:12104]
